Anaplerotic Reactions in Olivibacter sitiensis DSM 17696
Subsystem of EMBL GEMs Olivibacter sitiensis DSM 17696, a genome-scale metabolic model of Olivibacter sitiensis DSM 17696. It holds 5 reactions and 5 genes.
The model file names no subsystems; reactions are grouped by the subsystem or pathway that their identifiers have in BiGG, VMH, KEGG or MetaCyc, so a group may be only a fragment of its pathway.

reaction | equation | compartment | EC | gene rule | PMID
ME2: Malic enzyme (NADP) | L-Malate + NADP+ → CO2 + NADPH + Pyruvate | cytosol | 1.1.1.40 | WP_028297308.1 | -
PPA: Inorganic diphosphatase | H2O + Diphosphate → H+ + 2 Phosphate | cytosol | 3.6.1.1 | WP_028295604.1 or WP_028297009.1 | -
PPA2: Inorganic triphosphatase | H2O + Inorganic triphosphate → H+ + Phosphate + Diphosphate | cytosol | 3.6.1.25 | WP_028295604.1 or WP_028297009.1 | -
PPC: Phosphoenolpyruvate carboxylase | CO2 + H2O + Phosphoenolpyruvate → H+ + Oxaloacetate + Phosphate | cytosol | 4.1.1.31 | WP_028297013.1 | -
PPCK: Phosphoenolpyruvate carboxykinase | ATP + Oxaloacetate → ADP + CO2 + Phosphoenolpyruvate | cytosol | 4.1.1.49 | WP_028296236.1 | -

Genes: WP_028297308.1, WP_028295604.1, WP_028297009.1, WP_028297013.1, WP_028296236.1